EMBL GEMs Sporosarcina koreensis Q1: Histidine metabolism
Organism: Sporosarcina koreensis Q1
14 reactions and 15 genes.
The model file names no subsystems; reactions are grouped by the subsystem or pathway that their identifiers have in BiGG, VMH, KEGG or MetaCyc, so a group may be only a fragment of its pathway.

reaction | equation | compartment | EC | gene rule | PMID
Allantoate amidinohydrolase  reversible | Allantoate + H2O ⇌ (-)-Ureidoglycolate + Urea | cytosol | 3.5.3.4 | WP_060206787.1 | -
1-(5-phosphoribosyl)-5-[(5-phosphoribosylamino)methylideneamino)imidazole-4-carboxamide isomerase | 1-(5-Phosphoribosyl)-5-[(5-phosphoribosylamino)methylideneamino]imidazole-4-carboxamide ⇌ 5-[(5-phospho-1-deoxyribulos-1-ylamino)methylideneamino]-1-(5-phosphoribosyl)imidazole-4-carboxamide | cytosol | 5.3.1.16 | WP_060206292.1 | -
Imidazole-glycerol-3-phosphate synthase | L-Glutamine + 5-[(5-phospho-1-deoxyribulos-1-ylamino)methylideneamino]-1-(5-phosphoribosyl)imidazole-4-carboxamide → 5-Amino-1-(5-Phospho-D-ribosyl)imidazole-4-carboxamide + D-erythro-1-(Imidazol-4-yl)glycerol 3-phosphate + L-Glutamate + H+ | cytosol | 4.1.3.- | WP_060206294.1 | -
Imidazoleglycerol-phosphate dehydratase | D-erythro-1-(Imidazol-4-yl)glycerol 3-phosphate → H2O + 3-(Imidazol-4-yl)-2-oxopropyl phosphate | cytosol | 4.2.1.19 | WP_060206286.1 | -
Histidinol-phosphate transaminase | L-Glutamate + 3-(Imidazol-4-yl)-2-oxopropyl phosphate → 2-Oxoglutarate + L-Histidinol phosphate | cytosol | 2.6.1.9 | WP_060206299.1 | -
Histidinol-phosphatase | H2O + L-Histidinol phosphate → L-Histidinol + Phosphate | cytosol | 3.1.3.15 | WP_060203108.1 or WP_060206279.1 | -
Histidinol dehydrogenase | H2O + L-Histidinol + 2 NAD+ → 3 H+ + L-Histidine + 2 NADH | cytosol | 1.1.1.23 | WP_060206284.1 | -
Histidase r | L-Histidine → Ammonium + Urocanate | cytosol | 4.3.1.3 | WP_060210043.1 | -
Urocanase | H2O + Urocanate → 4-Imidazolone-5-propanoate | cytosol | 4.2.1.49 | WP_060209737.1 | -
Imidazolonepropionase | H2O + 4-Imidazolone-5-propanoate → H+ + N-Formimidoyl-L-glutamate | cytosol | 3.5.2.7 | WP_060209833.1 | -
Formimidoylglutamase | H+ + H2O + N-Formimidoyl-L-glutamate → L-Glutamate + Formamide | cytosol | 3.5.3.8 | WP_060209727.1 | -
Phosphoribosylpyrophosphate synthetase | ATP + Alpha-D-Ribose 5-phosphate ⇌ AMP + H+ + 5-Phospho-alpha-D-ribose 1-diphosphate | cytosol | 2.7.6.1 | WP_060205958.1 | -
ATP phosphoribosyltransferase | ATP + 5-Phospho-alpha-D-ribose 1-diphosphate → Diphosphate + 1-(5-Phosphoribosyl)-ATP | cytosol | 2.4.2.17 | WP_060206282.1 | -
Phosphoribosyl-ATP pyrophosphatase | H2O + 1-(5-Phosphoribosyl)-ATP → H+ + Diphosphate + 1-(5-Phosphoribosyl)-AMP | cytosol | 3.6.1.31 | WP_060206296.1 | -

Genes: WP_060206787.1, WP_060206282.1, WP_060209727.1, WP_060210043.1, WP_060206284.1, WP_060203108.1, WP_060206279.1, WP_060206299.1, WP_060206294.1, WP_060206286.1, WP_060209833.1, WP_060206296.1, WP_060206292.1, WP_060205958.1, WP_060209737.1